MapMan bin: Nutrient uptake > metal homeostasis > copper > regulation > copper homeostasis regulator (SPL7)
Species: Spirodela polyrhiza
Database: MapMan bin assignment (PLAZA 5.0)
Identifier: 25.4.3.1.1
Parent bin: Nutrient uptake > metal homeostasis > copper > regulation

Genes assigned to this bin (1):
- Spipo3G0044800
